Pathway: Vancomycin resistance - Candidatus Woesebacteria bacterium GW2011_GWF1_31_35
KEGG pathway wba01502
Organism: Candidatus Woesebacteria bacterium GW2011_GWF1_31_35 (Prokaryotes > Bacteria > Bacteria incertae sedis > Bacteria candidate phyla)
Derived from the reference map by orthology, which does not show that the pathway is active here.
Only part of this genome's gene assignments is listed here.
Class: Human Diseases > Drug resistance: antimicrobial

Vancomycin (VCM) is a glycopeptide antibiotic agent that inhibits the synthesis of peptidolgycan in the production of bacterial cell walls. It is active in most Gram-positive bacteria and acts by binding to the D-Ala-D-Ala C-terminus of pentapeptide, thus blocking the addition of subunits to the peptidoglycan backbone. The resistance to VCM was first described among enterococci in the late 1980s in Europe. Subsequently, vancomycin-resistant enteococci (VRE) have been observed in many countries. The genes encoding resistance are carried on plasmids that can tranfer themselves from cell to cell and on tranponsons that can jump from plamids to the chromosome. Up to now, at least six resistance operon types are characterized, namely VanA, VanB, VanC, VanD, VanE and VanG. The VanA and VanB operons are detected on plasmids or in the chromosome, whereas the rest are found in the chromosome. In addition, Streptomyces, which is non-pathogenic, non-glycopeptide-producing actinomycete, also shows high-level resistance to VCM. In Streptomyces, novel genes (vanK and vanJ) are characterized with no counterparts found in the resistance clusters of pathogenic bacteria. The expression of vancomycin resistance pathway is induced by the VanS-VanR two component system, and D-Ala-D-Lac or D-Ala-D-Ser dipsipeptides are formed in place of D-Ala-D-Ala dipeptide. Thus, VCM cannot bind to pentadepsipeptide[D-Lac] or pentadepsipeptide[D-Ser]. The D-Ala-D-Lac variation shows high levels of resistance to VCM, especially in VanA type, wheras the D-Ala-D-Ser variation shows low levels of resistance. The modified pepidoglycan can interact with cross-linking enzymes (PBPs), thus cell wall is successfully formed.

Genes:
- UR17_C0001G0876: phospho-N-acetylmuramoyl-pentapeptide-transferase, phospho-N-acetylmuramoyl-pentapeptide-transferase [K01000; EC 2.7.8.13]
- UR17_C0001G0877: UDP-N-acetylmuramoylalanyl-D-glutamyl-2,6-diaminopimelate/D-alanyl-D-alanyl ligase, UDP-N-acetylmuramoyl-tripeptide--D-alanyl-D-alanine ligase [K01929; EC 6.3.2.10]
- UR17_C0001G0679: hypothetical protein [K07260; EC 3.4.17.14]
